Glycerophospholipid metabolism - Colwellia sp. PAMC 21821
KEGG pathway colw00564
Organism: Colwellia sp. PAMC 21821 (Prokaryotes > Bacteria > other Gammaproteobacteria > Colwellia)
Projected from a reference pathway through KEGG orthologs, so not all of it need apply to this organism.
Class: Metabolism > Lipid metabolism

Phosphatidylethanolamine (PE) biosynthesis, PA => PS => PE (module M00093, complete in this genome)
Step 1: Phosphatidate => CDP-diacylglycerol. CTP + Phosphatidate <=> Diphosphate + CDP-diacylglycerol (R01799, EC 2.7.7.41). Catalysed by phosphatidate cytidylyltransferase: A3Q33_16100.
Step 2: CDP-diacylglycerol => Phosphatidylserine. CDP-diacylglycerol + L-Serine <=> CMP + Phosphatidylserine (R01800, EC 2.7.8.8). Catalysed by CDP-diacylglycerol---serine O-phosphatidyltransferase: A3Q33_06820; CDP-diacylglycerol---serine O-phosphatidyltransferase: A3Q33_14665.
Step 3: Phosphatidylserine => Phosphatidylethanolamine. Phosphatidylserine <=> Phosphatidylethanolamine + CO2 (R02055, EC 4.1.1.65). Catalysed by phosphatidylserine decarboxylase: A3Q33_09885.

Further reactions
  1,2-Diacyl-sn-glycerol => Phosphatidate. ATP + 1,2-Diacyl-sn-glycerol <=> ADP + Phosphatidate (R02240, EC 2.7.1.107). Catalysed by diacylglycerol kinase (ATP): A3Q33_16455.
  Phosphatidylcholine => 1-Acyl-sn-glycero-3-phosphocholine. Phosphatidylcholine + H2O <=> 1-Acyl-sn-glycero-3-phosphocholine + Fatty acid (R01315, EC 3.1.1.4). Catalysed by phospholipase A1/A2: A3Q33_08060.
  Phosphatidylcholine => 2-Acyl-sn-glycero-3-phosphocholine. Phosphatidylcholine + H2O <=> 2-Acyl-sn-glycero-3-phosphocholine + Fatty acid (R01316, EC 3.1.1.32). Catalysed by phospholipase A1/A2: A3Q33_08060.
  sn-Glycero-3-phosphocholine => sn-Glycerol 3-phosphate + Choline. sn-Glycero-3-phosphocholine + H2O <=> Choline + sn-Glycerol 3-phosphate (R01030, EC 3.1.4.46). Catalysed by glycerophosphoryl diester phosphodiesterase: A3Q33_09880.
  sn-Glycerol 3-phosphate <=> Glycerone phosphate. sn-Glycerol 3-phosphate + NAD+ <=> Glycerone phosphate + NADH + H+ (R00842, EC 1.1.1.94). Catalysed by glycerol-3-phosphate dehydrogenase (NAD(P)+): A3Q33_09835.
  1-Acyl-sn-glycerol 3-phosphate => Phosphatidate. Phosphatidate + CoA <=> 1-Acyl-sn-glycerol 3-phosphate + Acyl-CoA (R02241, EC 2.3.1.51). Catalysed by 1-acyl-sn-glycerol-3-phosphate acyltransferase: A3Q33_05720.
  sn-Glycerol 3-phosphate <=> Glycerone phosphate. sn-Glycerol 3-phosphate + NADP+ <=> Glycerone phosphate + NADPH + H+ (R00844, EC 1.1.1.94). Catalysed by glycerol-3-phosphate dehydrogenase (NAD(P)+): A3Q33_09835.
  sn-Glycerol 3-phosphate <=> Glycerone phosphate. sn-Glycerol 3-phosphate + FAD <=> Glycerone phosphate + FADH2 (R00848, EC 1.1.5.3). Catalysed by glycerol-3-phosphate dehydrogenase: glpD (A3Q33_00850).
  sn-Glycerol 3-phosphate => 1-Acyl-sn-glycerol 3-phosphate. sn-Glycerol 3-phosphate + Acyl-CoA <=> 1-Acyl-sn-glycerol 3-phosphate + CoA (R00851, EC 2.3.1.15). Catalysed by glycerol-3-phosphate O-acyltransferase: A3Q33_07130.
  sn-Glycerol 3-phosphate => CDP-glycerol. CTP + sn-Glycerol 3-phosphate <=> Diphosphate + CDP-glycerol (R00856, EC 2.7.7.39). Catalysed by glycerol-3-phosphate cytidylyltransferase: A3Q33_12635.
  sn-Glycerol 3-phosphate => 1-Acyl-sn-glycerol 3-phosphate. Acyl phosphate + sn-Glycerol 3-phosphate <=> 1-Acyl-sn-glycerol 3-phosphate + Orthophosphate (R12241, EC 2.3.1.275). Catalysed by acyl phosphate:glycerol-3-phosphate acyltransferase: A3Q33_03810.
  Phosphatidylserine => 2-Acyl-sn-glycero-3-phosphoserine. Phosphatidylserine + H2O <=> 2-Acyl-sn-glycero-3-phosphoserine + Fatty acid (R04034, EC 3.1.1.32). Catalysed by phospholipase A1/A2: A3Q33_08060.
  Phosphatidylethanolamine => 1-Acyl-sn-glycero-3-phosphoethanolamine. Phosphatidylethanolamine + H2O <=> 1-Acyl-sn-glycero-3-phosphoethanolamine + Fatty acid (R02053, EC 3.1.1.4). Catalysed by phospholipase A1/A2: A3Q33_08060.
  sn-Glycero-3-phosphoethanolamine => Ethanolamine + sn-Glycerol 3-phosphate. sn-Glycero-3-phosphoethanolamine + H2O <=> Ethanolamine + sn-Glycerol 3-phosphate (R01470, EC 3.1.4.46). Catalysed by glycerophosphoryl diester phosphodiesterase: A3Q33_09880.
  Phosphatidylethanolamine => 2-Acyl-sn-glycero-3-phosphoethanolamine. Phosphatidylethanolamine + H2O <=> 2-Acyl-sn-glycero-3-phosphoethanolamine + Fatty acid (R02054, EC 3.1.1.32). Catalysed by phospholipase A1/A2: A3Q33_08060.
  CDP-diacylglycerol => Phosphatidylglycerophosphate. CDP-diacylglycerol + sn-Glycerol 3-phosphate <=> CMP + Phosphatidylglycerophosphate (R01801, EC 2.7.8.5). Catalysed by CDP-diacylglycerol---glycerol-3-phosphate 3-phosphatidyltransferase: A3Q33_19265.
  Phosphatidylglycerophosphate => Phosphatidylglycerol. Phosphatidylglycerophosphate + H2O <=> Phosphatidylglycerol + Orthophosphate (R02029, EC 3.1.3.27). Catalysed by phosphatidylglycerophosphatase A: A3Q33_04340.
  Phosphatidylglycerol => Cardiolipin. 2 Phosphatidylglycerol <=> Cardiolipin + Glycerol (R07390, EC 2.7.8.-). Catalysed by cardiolipin synthase A/B: A3Q33_18325.

Other genes on the map
  A3Q33_09850: hypothetical protein [K01048; EC 3.1.1.5]

Modules complete in this genome
  Phosphatidylethanolamine (PE) biosynthesis, PA => PS => PE (M00093)
